# Phenylalanine, tyrosine and tryptophan biosynthesis - Vitreoscilla sp. C1
KEGG pathway vit00400
Organism: Vitreoscilla sp. C1 (Prokaryotes > Bacteria > Betaproteobacteria > Vitreoscilla)
Projected from a reference pathway through KEGG orthologs, so not all of it need apply to this organism.
Class: Metabolism > Amino acid metabolism

Shikimate pathway, phosphoenolpyruvate + erythrose-4P => chorismate (module M00022, complete in this genome):
Step 1: Phosphoenolpyruvate + D-Erythrose 4-phosphate => 2-Dehydro-3-deoxy-D-arabino-heptonate 7-phosphate. Phosphoenolpyruvate + D-Erythrose 4-phosphate + H2O <=> 2-Dehydro-3-deoxy-D-arabino-heptonate 7-phosphate + Orthophosphate (R01826, EC 2.5.1.54). Catalysed by 3-deoxy-7-phosphoheptulonate synthase: ADP71_29550; 3-deoxy-7-phosphoheptulonate synthase: ADP71_10540.
Step 2: 2-Dehydro-3-deoxy-D-arabino-heptonate 7-phosphate => 3-Dehydroquinate. 2-Dehydro-3-deoxy-D-arabino-heptonate 7-phosphate <=> 3-Dehydroquinate + Orthophosphate (R03083, EC 4.2.3.4). Catalysed by 3-dehydroquinate synthase: ADP71_22320.
Step 3: 3-Dehydroquinate <=> 3-Dehydroshikimate. 3-Dehydroquinate <=> 3-Dehydroshikimate + H2O (R03084, EC 4.2.1.10). Catalysed by 3-dehydroquinate dehydratase II: ADP71_16730.
Step 4: 3-Dehydroshikimate <=> Shikimate. Shikimate + NADP+ <=> 3-Dehydroshikimate + NADPH + H+ (R02413, EC 1.1.1.25). Catalysed by shikimate dehydrogenase: ADP71_10790.
Step 5: Shikimate => Shikimate 3-phosphate. ATP + Shikimate <=> ADP + Shikimate 3-phosphate (R02412, EC 2.7.1.71). Catalysed by shikimate kinase: ADP71_22310.
Step 6: Shikimate 3-phosphate <=> 5-O-(1-Carboxyvinyl)-3-phosphoshikimate. Phosphoenolpyruvate + Shikimate 3-phosphate <=> Orthophosphate + 5-O-(1-Carboxyvinyl)-3-phosphoshikimate (R03460, EC 2.5.1.19). Catalysed by 3-phosphoshikimate 1-carboxyvinyltransferase: ADP71_24360.
Step 7: 5-O-(1-Carboxyvinyl)-3-phosphoshikimate => Chorismate. 5-O-(1-Carboxyvinyl)-3-phosphoshikimate <=> Chorismate + Orthophosphate (R01714, EC 4.2.3.5). Catalysed by chorismate synthase: ADP71_10290.

Tryptophan biosynthesis, chorismate => tryptophan (module M00023, complete in this genome):
Step 1: Chorismate => Anthranilate. Chorismate + Ammonia <=> Anthranilate + Pyruvate + H2O (R00985, EC 4.1.3.27). Catalysed by anthranilate synthase component I: ADP71_10260; anthranilate synthase component II: ADP71_07960. Alternatively: Chorismate + L-Glutamine <=> Anthranilate + Pyruvate + L-Glutamate (R00986, EC 4.1.3.27). Catalysed by anthranilate synthase component I: ADP71_10260; anthranilate synthase component II: ADP71_07960.
Step 2: Anthranilate <=> N-(5-Phospho-D-ribosyl)anthranilate. N-(5-Phospho-D-ribosyl)anthranilate + Diphosphate <=> Anthranilate + 5-Phospho-alpha-D-ribose 1-diphosphate (R01073, EC 2.4.2.18). Catalysed by anthranilate phosphoribosyltransferase: ADP71_07950.
Step 3: N-(5-Phospho-D-ribosyl)anthranilate <=> 1-(2-Carboxyphenylamino)-1-deoxy-D-ribulose 5-phosphate (R03509, EC 5.3.1.24). Catalysed by phosphoribosylanthranilate isomerase: ADP71_04890.
Step 4: 1-(2-Carboxyphenylamino)-1-deoxy-D-ribulose 5-phosphate <=> Indoleglycerol phosphate. 1-(2-Carboxyphenylamino)-1-deoxy-D-ribulose 5-phosphate <=> Indoleglycerol phosphate + CO2 + H2O (R03508, EC 4.1.1.48). Catalysed by indole-3-glycerol phosphate synthase: ADP71_25260.
Step 5: Indoleglycerol phosphate <=> L-Tryptophan. L-Serine + Indoleglycerol phosphate <=> L-Tryptophan + D-Glyceraldehyde 3-phosphate + H2O (R02722, EC 4.2.1.20). Catalysed by tryptophan synthase alpha chain: ADP71_04920; tryptophan synthase beta chain: ADP71_04900, ADP71_12300.

Phenylalanine biosynthesis, chorismate => phenylpyruvate => phenylalanine (module M00024, complete in this genome):
Step 1: Chorismate <=> Prephenate (R01715, EC 5.4.99.5). Catalysed by chorismate mutase / prephenate dehydratase: ADP71_24020.
Step 2: Prephenate => Phenylpyruvate. Prephenate <=> Phenylpyruvate + H2O + CO2 (R01373, EC 4.2.1.51). Catalysed by chorismate mutase / prephenate dehydratase: ADP71_24020.
Step 3: Phenylpyruvate <=> L-Phenylalanine. L-Phenylalanine + 2-Oxoglutarate <=> Phenylpyruvate + L-Glutamate (R00694, EC 2.6.1.57, 2.6.1.9). Catalysed by histidinol-phosphate aminotransferase: ADP71_20300, ADP71_33620; aromatic-amino-acid transaminase: ADP71_22000.

Tyrosine biosynthesis, chorismate => HPP => tyrosine (module M00025, complete in this genome):
Step 1: Chorismate <=> Prephenate. Reaction R01715 (ADP71_24020), as in step 1 of module M00024.
Step 2: Prephenate <=> 3-(4-Hydroxyphenyl)pyruvate. Prephenate + NAD+ <=> 3-(4-Hydroxyphenyl)pyruvate + CO2 + NADH + H+ (R01728, EC 1.3.1.12). Catalysed by prephenate dehydrogenase: ADP71_20050.
Step 3: 3-(4-Hydroxyphenyl)pyruvate <=> L-Tyrosine. L-Tyrosine + 2-Oxoglutarate <=> 3-(4-Hydroxyphenyl)pyruvate + L-Glutamate (R00734, EC 2.6.1.57, 2.6.1.9). Catalysed by histidinol-phosphate aminotransferase: ADP71_20300, ADP71_33620; aromatic-amino-acid transaminase: ADP71_22000.

Further reactions:
Prephenate => L-Arogenate. Oxaloacetate + L-Arogenate <=> L-Aspartate + Prephenate (R01731, EC 2.6.1.57). Catalysed by aromatic-amino-acid transaminase: ADP71_22000.
L-Arogenate => L-Phenylalanine. L-Arogenate <=> L-Phenylalanine + H2O + CO2 (R00691, EC 4.2.1.51). Catalysed by chorismate mutase / prephenate dehydratase: ADP71_24020.
Indoleglycerol phosphate <=> Indole. Indoleglycerol phosphate <=> Indole + D-Glyceraldehyde 3-phosphate (R02340, EC 4.2.1.20). Catalysed by tryptophan synthase alpha chain: ADP71_04920; tryptophan synthase beta chain: ADP71_04900, ADP71_12300.
Indole => L-Tryptophan. L-Serine + Indole <=> L-Tryptophan + H2O (R00674, EC 4.2.1.20). Catalysed by tryptophan synthase alpha chain: ADP71_04920; tryptophan synthase beta chain: ADP71_04900, ADP71_12300.
L-Phenylalanine => L-Tyrosine. Tetrahydrobiopterin + L-Phenylalanine + Oxygen <=> Dihydrobiopterin + L-Tyrosine + H2O (R01795, EC 1.14.16.1). Catalysed by phenylalanine-4-hydroxylase: ADP71_21710.

Modules complete in this genome:
Shikimate pathway, phosphoenolpyruvate + erythrose-4P => chorismate (M00022)
Tryptophan biosynthesis, chorismate => tryptophan (M00023)
Phenylalanine biosynthesis, chorismate => phenylpyruvate => phenylalanine (M00024)
Tyrosine biosynthesis, chorismate => HPP => tyrosine (M00025)
